Gut microbiome atlas model msp_0018: Citrate cycle (TCA cycle)
Organism: Eisenbergiella massiliensis (metagenomic species pangenome msp_0018)
9 reactions.
The model file names no subsystems; reactions are grouped by the subsystem or pathway that their identifiers have in BiGG, VMH, KEGG or MetaCyc, so a group may be only a fragment of its pathway.

1. Oxalosuccinate:NADP+ oxidoreductase (decarboxylating), EC 1.1.1.42
   H+ + Oxalosuccinate -> CO2 + 2-Oxoglutarate  (cytosol)

2. 2-oxoglutarate:ferredoxin oxidoreductase (decarboxylating), EC 1.2.7.3
   CoA + 2-Oxoglutarate + 2 Oxidizedferredoxin -> CO2 + 2 H+ + Succinyl-CoA + 2 Reducedferredoxin  (cytosol)

3. Pyruvate:carbon-dioxide ligase (ADP-forming), EC 6.4.1.1
   ATP + Pyruvate + H2CO3 <-> ADP + Phosphate + Oxaloacetate + H+  (cytosol)

4. Citrate oxaloacetate-lyase ((pro-3S)-CH2COO- -> acetyl-CoA), EC 2.3.3.1, 2.3.3.3, 4.1.3.7
   H2O + Acetyl-CoA + Oxaloacetate -> CoA + H+ + Citrate  (cytosol)

5. citrate hydro-lyase, EC 4.2.1.3, 4.2.1.4
   Citrate <-> H2O + cis-Aconitate  (cytosol)

6. isocitrate hydro-lyase, EC 4.2.1.3
   Isocitrate <-> H2O + cis-Aconitate  (cytosol)

7. (S)-Malate hydro-lyase, EC 4.2.1.2
   L-Malate <-> H2O + Fumarate  (cytosol)

8. Succinate:ubiquinone oxidoreductase, EC 1.3.5.1
   Succinate + Q <-> Fumarate + QH2  (cytosol)

9. Isocitrate:NADP+ oxidoreductase (decarboxylating), EC 1.1.1.42
   NADPH + H+ + Oxalosuccinate -> NADP + Isocitrate  (cytosol)